Organism: Rhodomicrobium udaipurense. Proteins placed by automatic annotation (unreviewed entries).

Sub-pathway: D-alanine from L-alanine
Step 1 of 1: alanine racemase (EC 5.1.1.1). Genes: alr (JDN41_07995, A0A8I1GAG1)
  L-alanine = D-alanine [RHEA:20249]

Pathway: D-alanine biosynthesis (amino-acid biosynthesis) in Rhodomicrobium udaipurense.
